MapMan bin: Photosynthesis > photophosphorylation > cytochrome b6/f complex > assembly
Species: Marchantia polymorpha
Database: MapMan bin assignment (MapMan store resource 538)
Identifier: 1.1.2.9
Parent bin: Photosynthesis > photophosphorylation > cytochrome b6/f complex
Child terms with annotated genes: Photosynthesis > photophosphorylation > cytochrome b6/f complex > assembly > CCB cytochrome b6 maturation system (system IV) (4); Photosynthesis > photophosphorylation > cytochrome b6/f complex > assembly > CCS cytochrome f/c6 maturation system (system II) (3); Photosynthesis > photophosphorylation > cytochrome b6/f complex > assembly > assembly factor (HCF222) (1); Photosynthesis > photophosphorylation > cytochrome b6/f complex > assembly > assembly factor (HCF164) (1); Photosynthesis > photophosphorylation > cytochrome b6/f complex > assembly > assembly factor (DAC) (1)

Photosynthesis > photophosphorylation > cytochrome b6/f complex > assembly > CCB cytochrome b6 maturation system (system IV) (4):
mapoly0051s0108, mapoly0054s0013, mapoly0101s0070, mapoly0001s0231

Photosynthesis > photophosphorylation > cytochrome b6/f complex > assembly > CCS cytochrome f/c6 maturation system (system II) (3):
mapoly0093s0077, mapoly0160s0024, yp_009479664.1

Photosynthesis > photophosphorylation > cytochrome b6/f complex > assembly > assembly factor (HCF222) (1):
mapoly0015s0072

Photosynthesis > photophosphorylation > cytochrome b6/f complex > assembly > assembly factor (HCF164) (1):
- mapoly0011s0067

Photosynthesis > photophosphorylation > cytochrome b6/f complex > assembly > assembly factor (DAC) (1):
- mapoly0023s0040
